EMBL GEMs Bacillus gobiensis FJAT 4402: Exchange and demand reactions
Organism: Bacillus gobiensis FJAT 4402
197 reactions.

Boundary reactions, extracellular space, both ways: (R)-Propane-1,2-diol; D-Glucose; H2O; 2-Dehydro-D-gluconate; H+; 2 Hydroxymethyl phenol; 2-Phosphoglycolate; L-Leucine; 3'-AMP; 3'-cmp; 3'-GMP; 3 Hydroxyphenylacetic acid; 3-Methylbutanoic acid; 3-Oxoadipate; L-alanine-D-glutamate-meso-2,6-diaminoheptanedioate; 3'-UMP; 4-Hydroxybenzaldehyde; L-Alanine; Chloride; L-alanine-D-glutamate-meso-2,6-diaminoheptanedioate-D-alanine; Dextrin; L-Arabinose; L Arabinitol; 4-Aminobutanoate; Acetoacetate; Acetaldehyde; N-Acetyl-D-glucosamine; Acetate; Choline; N-Acetylneuraminate; Phosphate; Riboflavin; R Acetoin; Ammonium; Adenine; 2-Oxoglutarate; L-Malate; D-Alanyl-D-alanine; D-Alanine; L-Glutamine; Glycine; L-Serine; L-Arginine; Allantoin; Cys-Gly; Maltose; Maltotriose; Starch n=1200 repeat units (300 repeat units amylose, 900 repeat units amylopectin, corresponds to potatoe starch); Amylose (n=300 repeat units, alpha-1,4-glc); N-Acetyl-D-glucosamine(anhydrous)N-Acetylmuramic acid; D Arabinose; Fe3+; Arbutin; L-Lysine; Ornithine; L-Aspartate; L-Phenylalanine; Potassium; L-Proline; Beta-Alanine; Cellobiose; Methanol; Butanesulfonate; Butanesulfonate; Butyrate (n-C4:0); Benzaldehyde; Benzoate; Calcium; 1,5-Diaminopentane; Choline sulfate; Citrate; Magnesium; Mn2+; Co2+; Zinc; Succinate; Formate; Oxalate; CO2; L-Carnitine; Cu2+; O2; L-Glutamate; Cytidine; Deoxycytidine; 2-Dehydro-3-deoxy-D-gluconate; Deoxyribose; D-Serine; D-Galacturonate; Ethanesulfonate; Ethanesulfonate; Ethanol; H2; Fe2+; Enterochelin; D-Fructose; Fumarate; D-Galactonate; D-Galactarate; Galactitol; Reduced glutathione; D Gluconate; D-Glucarate; D-Glucuronate; Glycerol 3-phosphate; Glycine betaine; Glycolate; Glycogen (n=1500 repeat units) (glc alpha 1,4/6 glc); Glycerol; Oxidized glutathione; Hydrogen peroxide; Guanine; Hydrogen sulfide; Protoheme; Hexanesulfonate; L-Histidine; 4-Hydroxyphenylacetate; Hydroquinone; Hypoxanthine; Taurine; Isocitrate; L-Isoleucine; Myo-Inositol; Isethionic acid; Isethionate; Lactose; L-Lactate; Maltoheptaose; Two linked disacharide pentapeptide murein units (uncrosslinked, middle of chain); Two disacharide linked murein units, pentapeptide crosslinked tetrapeptide (A2pm->D-ala) (middle of chain); Two disacharide linked murein units, pentapeptide corsslinked tripeptide (A2pm->A2pm) (middle of chain); Three linked disacharide pentapeptide murein units (uncrosslinked, middle of chain); Three disacharide linked murein units (pentapeptide crosslinked tetrapeptide (A2pm->D-ala) tetrapeptide corsslinked tetrapeptide (A2pm->D-ala)) (middle of chain); Two disacharide linked murein units, tetrapeptide corsslinked tetrapeptide (A2pm->D-ala) (middle of chain); Three disacharide linked murein units (tetrapeptide crosslinked tetrapeptide (A2pm->D-ala) & tetrapeptide corsslinked tetrapeptide (A2pm->D-ala)) (middle of chain); Two linked disacharide pentapeptide and tetrapeptide murein units (uncrosslinked, middle of chain); Two linked disacharide tetrapeptide murein units (uncrosslinked, middle of chain); Two linked disacharide tetrapeptide and tripeptide murein units (uncrosslinked, middle of chain); Two linked disacharide pentapeptide and tripeptide murein units (uncrosslinked, middle of chain); Melibiose; L-Methionine; L Methionine S oxide; L methionine R oxide; D-Mannitol; Molybdate; Undecaprenyl-diphospho-N-acetylmuramoyl-(N-acetylglucosamine)-L-ala-D-glu-meso-2,6-diaminopimeloyl-D-ala-D-ala; Undecaprenyl diphosphate; Methanesulfonate; Nitrite; UMP.

Boundary reactions, extracellular space, both ways: Nitrate; Nitric oxide; Uridine; Undecaprenyl diphosphate galactose-rhamnose-mannose-abequose-acetyl; L Ornithine; Phthiocerol dimycocerosate A (Mtb); (R)-Pantothenate; Propionate (n-C3:0); L-Prolinylglycine; Putrescine; Pullulan (n=1200 repeat units, alpha-1,4 and alph-1,6 bounds); Pyridoxine; Pyruvate; Sulfate; Urate; L-Tryptophan; L-Tyrosine; L-Valine; Raffinose; Ribitol; Spermidine; D-Ribose; Salicin; D-Sorbitol; Shikimate; Sulfite; Sulfur; Sucrose; Sulfoacetate; Sulfoacetate; Thiamin; Thymidine; Trimethylamine; Trimethylamine N-oxide; Toluene; Trehalose; Thiosulfate; Uracil; Xanthine; D-Xylose.

Boundary reactions, cytosol, leaves the system: 4-Hydroxy-benzyl alcohol; 5'-deoxyribose; Aminoacetaldehyde; Bis-molybdopterin guanine dinucleotide; 4-hydroxy-5-methyl-3(2H)-furanone; Lipoate (protein bound); Siroheme.